One subsystem of sjapgem S.japonica carotenoid curated, a genome-scale metabolic model of Saccharina japonica: 6 reactions and 5 genes.

reaction | equation | compartment | EC | gene rule | PMID
ent-kaurene 19-hydroxylase | H+ + ent-kaurene + oxygen + NADPH → H2O + NADP+ + ent-kaurenol | cytosol | - | (SJ11349) or (SJ11348) or (SJ11355) or (SJ09087) | -
ent-kaurenol 19-dehydrogenase | NADPH + H+ + oxygen + ent-kaurenol → ent-kaurenal + NADP+ + 2 H2O | cytosol | - | (SJ11349) or (SJ11348) or (SJ11355) or (SJ09087) | -
ent-kaurenal 19-hydroxylase | ent-kaurenal + NADPH + oxygen → ent-kaur-16-en-19-oate + NADP+ + H2O | cytosol | - | (SJ11349) or (SJ11348) or (SJ11355) or (SJ09087) | -
ent-kaurenoate monooxygenase | H+ + ent-kaur-16-en-19-oate + oxygen + NADPH → ent-7α-hydroxykaur-16-en-19-oate + H2O + NADP+ | cytosol | - | SJ05072 | -
ent-7α-hydroxykaur-16-en-19-oate monooxygenase | H+ + oxygen + ent-7α-hydroxykaur-16-en-19-oate + NADPH → gibberellin A12-aldehyde + NADP+ + 2 H2O | cytosol | - | SJ05072 | -
GA12-aldehyde monooxygenase | gibberellin A12-aldehyde + NADPH + oxygen → H2O + NADP+ + gibberellin A12 | cytosol | - | SJ05072 | -

Genes: SJ11349, SJ11348, SJ11355, SJ09087, SJ05072

Subsystem: gibberellin biosynthesis IV (Gibberella fujikuroi)